MapMan bin: Vesicle trafficking > exocytic trafficking > secretory vesicle trafficking > membrane trafficking factor (GFS9)
Species: Aegilops tauschii
Database: MapMan bin assignment (PLAZA 5.0)
Identifier: 22.5.3.1
Parent bin: Vesicle trafficking > exocytic trafficking > secretory vesicle trafficking

Genes assigned to this bin (1):
- AET2Gv20608900
